Exchange and demand reactions in Thiothrix disciformis DSM 14473
Subsystem of EMBL GEMs Thiothrix disciformis DSM 14473, a genome-scale metabolic model of Thiothrix disciformis DSM 14473. It holds 184 reactions.

Boundary reactions, extracellular space, both ways: D-Glucose; H2O; H+; 3,4-Dihydroxybenzoate; 3,4-Dihydroxyphenylacetaldehyde; L-Leucine; 3 Hydroxyphenylacetic acid; 3-Methylbutanoic acid; L-alanine-D-glutamate-meso-2,6-diaminoheptanedioate; 4-Hydroxyphenylacetaldehyde; L-Alanine; Chloride; L-alanine-D-glutamate-meso-2,6-diaminoheptanedioate-D-alanine; Dextrin; L-Arabinose; 4-Aminobutanoate; Acetoacetate; Acetaldehyde; Acetate; Choline; Phosphate; O-Acetyl-L-serine; R Acetoin; Ammonium; Adenine; Agmatine; L-Malate; D-Alanyl-D-alanine; L-Asparagine; L-Cysteine; D-Alanine; L-Glutamine; Glycine; L-Serine; L-Threonine; L-Arginine; Cys-Gly; Maltose; N-Acetyl-D-glucosamine(anhydrous)N-Acetylmuramic acid; D Arabinose; Fe3+; L-Lysine; Ornithine; L-Aspartate; L-Phenylalanine; Arsenite; Arsenate; Potassium; L-Proline; Methanol; Butyrate (n-C4:0); Benzoate; Calcium; Choline sulfate; Magnesium; Mn2+; Co2+; Zinc; Succinate; Formate; Cold adapted KDO(2)-lipid (A); Oxalate; CO2; Cu2+; O2; L-Glutamate; Cytidine; Diacetyl; Decanoate (n-C10:0); Dodecanoate (n-C12:0); 2-Dehydro-3-deoxy-D-gluconate; D-Lactate; Dimethyl sulfide; Dimethyl sulfoxide; Dopamine; 1-deoxy-D-xylulose; Phosphoethanolamine KDO(2)-lipid (A); D-Galacturonate; Hexadecanoate (n-C16:0); Hexadecenoate (n-C16:1); Octadecanoate (n-C18:0); Octadecenoate (n-C18:1); Tetradecanoate (n-C14:0); Ethanolamine; Ethanol; H2; Formaldehyde; Fe2+; Enterochelin; Fe-enterobactin; Ferulate; Formamide; D-Fructose; Fumarate; Sn-Glycero-3-phosphocholine; Sn-Glycero-3-phosphoethanolamine; Glycerophosphoglycerol; Sn-Glycero-3-phospho-1-inositol; Glycerophosphoserine; D-Galactose; Reduced glutathione; D-Gluconate; D-Glucuronate; Glycerol 3-phosphate; Glycine betaine; Glycerol 2-phosphate; Glycolate; Glycerol; Oxidized glutathione; Hydrogen peroxide; Guanine; Hydrogen sulfide; L-Histidine; L-Homoserine; 4-Hydroxyphenylacetate; Hypoxanthine; Hexanoate (n-C6:0); Isobutyrate; L-Isoleucine; Indole; Myo-Inositol; KDO(2)-lipid IV(A); Lactose; Maltoheptaose; D-Mannose 1-phosphate; L-Methionine; Molybdate; Nitrous oxide; Nicotinate; NMN; Nitrite; Nitrate; Nitric oxide; Undecaprenyl diphosphate galactose-rhamnose-mannose-abequose-acetyl; Octanoate (n-C8:0); Phenylacetaldehyde; Phenylacetic acid; Phthiocerol dimycocerosate A (Mtb); Phenethylamine; Propionate (n-C3:0); L-Prolinylglycine; Putrescine; P-methyltoluene; Pyridoxine; Pyruvate; Quinate; Sulfate; Urate; L-Tryptophan; L-Tyrosine.
Boundary reactions, extracellular space, both ways: L-Valine; Ribitol; Spermidine; Urea; D-Ribose; Salmochelin-S4-Fe-III; Salmochelin-S4; Sulfite; Sulfur; Sucrose; D-tartrate; Tetrathionate; Thiamin; Thymidine; Trimethylamine; Trimethylamine N-oxide; Toluene; Trehalose; Thiosulfate; Tetradecenoate (n-C14:1); Tyramine; Vanillin; Xanthine; Xanthosine; Xylan (12 backbone units, 3 glcur side chain); Xylan (4 backbone units, 1 glcur side chain); Xylan (8 backbone units, 2 glcur side chain); D-Xylose.
Boundary reactions, cytosol, leaves the system: 2-Octaprenyl-6-hydroxyphenol; 5'-deoxyribose; Bis-molybdopterin guanine dinucleotide; Heme O; Lipoate (protein bound); Siroheme.